Protein modification > N-linked glycosylation > DPMS dolichol-phosphate-mannose synthase complex > DPMS1 catalytic component
Galdieria sulphuraria, MapMan bin assignment (Mercator4 X4, Ensembl Plants 39)

Identifier: 18.1.2.1
Parent bin: Protein modification > N-linked glycosylation > DPMS dolichol-phosphate-mannose synthase complex

Genes assigned to this bin (1):
- Gasu_20330 (dolichol-phosphate mannosyltransferase)
